L-cysteine biosynthesis in Bacillus oleivorans

Class: Amino-acid biosynthesis. Proteins placed by automatic annotation (unreviewed entries).

Sub-pathway: L-cysteine from L-serine
Step 1 of 2: serine O-acetyltransferase (EC 2.3.1.30). Genes: SAMN05877753_11477 (A0A285D8K2)
  L-serine + acetyl-CoA = O-acetyl-L-serine + CoA [RHEA:24560]
Step 2 of 2: cysteine synthase (EC 2.5.1.47). Genes: SAMN05877753_105114 (A0A285CV79), SAMN05877753_105362 (A0A285CXH8), SAMN05877753_1157 (A0A285D940)
  O-acetyl-L-serine + hydrogen sulfide = L-cysteine + acetate [RHEA:14829]
